Organism: Lentilactobacillus otakiensis DSM 19908 = JCM 15040. Proteins placed by automatic annotation (unreviewed entries).

Sub-pathway: D-xylulose 5-phosphate from L-arabinose (bacterial route)
Step 1 of 3: L-arabinose isomerase (EC 5.3.1.4). Genes: araA (LOT_1435, S4NI53)
  beta-L-arabinopyranose = L-ribulose [RHEA:14821]

Pathway: L-arabinose degradation via L-ribulose (carbohydrate degradation) in Lentilactobacillus otakiensis DSM 19908 = JCM 15040.
